One subsystem of EMBL GEMs Arenimonas metalli CF5 1, a genome-scale metabolic model of Arenimonas metalli CF5 1: 11 reactions and 11 genes.
The model file names no subsystems; reactions are grouped by the subsystem or pathway that their identifiers have in BiGG, VMH, KEGG or MetaCyc, so a group may be only a fragment of its pathway.

1. Glycolaldehyde dehydrogenase, EC 1.2.1.21
   Glycolaldehyde + H2O + NAD+ → Glycolate + 2 H+ + NADH  (cytosol)

2. Glycine Cleavage System, EC 2.1.2.10
   Glycine + NAD+ + 5,6,7,8-Tetrahydrofolate → CO2 + 5,10-Methylenetetrahydrofolate + NADH + Ammonium  (cytosol)
   Genes: WP_034210010.1 and WP_034214747.1 and WP_034214748.1 and WP_034215129.1

3. Methylenetetrahydrofolate dehydrogenase (NADP), EC 1.5.1.5
   5,10-Methylenetetrahydrofolate + NADP+ ⇌ 5,10-Methenyltetrahydrofolate + NADPH  (cytosol)
   Genes: WP_034211292.1

4. Methenyltetrahydrofolate cyclohydrolase, EC 3.5.4.9
   H2O + 5,10-Methenyltetrahydrofolate ⇌ 10-Formyltetrahydrofolate + H+  (cytosol)
   Genes: WP_034211292.1

5. Tetrahydrofolate aminomethyltransferase, EC 2.1.2.10
   H2O + 5,10-Methenyltetrahydrofolate → 5-Formyltetrahydrofolate + H+  (cytosol)
   Genes: WP_034210782.1

6. Aminomethyltransferase, EC 2.1.2.10
   5-Formyltetrahydrofolate + H+ → H2O + 5,10-Methenyltetrahydrofolate  (cytosol)
   Genes: WP_034210745.1

7. 5 10 methylenetetrahydrofolatereductase  NADPH, EC 1.5.1.20
   2 H+ + 5,10-Methylenetetrahydrofolate + NADPH → 5-Methyltetrahydrofolate + NADP+  (cytosol)
   Genes: WP_034214703.1

8. 2-amino-4-hydroxy-6-hydroxymethyldihydropteridine diphosphokinase
   ATP + 2 Amino 4 hydroxy 6 hydroxymethyl 7 8 dihydropteridine → AMP + H+ + 2 Amino 4 hydroxy 6 hydroxymethyl 7 8 dihydropteridine diphosphate  (cytosol)
   Genes: WP_034210636.1

9. Dihydropteroate synthase, EC 2.5.1.15
   4-Aminobenzoate + 2 Amino 4 hydroxy 6 hydroxymethyl 7 8 dihydropteridine diphosphate → Dihydropteroate + Diphosphate  (cytosol)
   Genes: WP_034210636.1 or WP_034215174.1

10. Dihydrofolate reductase
   7,8-Dihydrofolate + NADP+ ⇌ NADPH + Folate  (cytosol)
   Genes: WP_034215555.1

11. Folate reductase, EC 1.5.1.3
   NADPH + Folate → 7,8-Dihydrofolate + NADP+  (cytosol)
   Genes: WP_034215555.1

Subsystem: Folate Metabolism